# Prupe.1G037900 targets

Organism: Prunus persica
Source: PlantRegMap
Method: promoter scan with the factor's binding motif, no further support

Genes with the motif in their promoter (719):
Prupe.1G000500, Prupe.1G000800, Prupe.1G003900, Prupe.1G005500, Prupe.1G005600, Prupe.1G011900, Prupe.1G012200, Prupe.1G029600, Prupe.1G032700, Prupe.1G034400, Prupe.1G044300, Prupe.1G052000, Prupe.1G053300, Prupe.1G055200, Prupe.1G056900, Prupe.1G060200, Prupe.1G061900, Prupe.1G067600, Prupe.1G070100, Prupe.1G070800, Prupe.1G070900, Prupe.1G076600, Prupe.1G080400, Prupe.1G081900, Prupe.1G083400,
Prupe.1G087500, Prupe.1G090700, Prupe.1G096600, Prupe.1G100300, Prupe.1G100400, Prupe.1G103600, Prupe.1G106500, Prupe.1G108600, Prupe.1G114900, Prupe.1G120100, Prupe.1G127800, Prupe.1G133400, Prupe.1G137700, Prupe.1G146500, Prupe.1G149500, Prupe.1G149800, Prupe.1G154900, Prupe.1G155200, Prupe.1G156000, Prupe.1G161300, Prupe.1G161600, Prupe.1G162000, Prupe.1G167000, Prupe.1G185600, Prupe.1G189500,
Prupe.1G193100, Prupe.1G199200, Prupe.1G199300, Prupe.1G200300, Prupe.1G203500, Prupe.1G204300, Prupe.1G206500, Prupe.1G208900, Prupe.1G209900, Prupe.1G210600, Prupe.1G213400, Prupe.1G221000, Prupe.1G225100, Prupe.1G227800, Prupe.1G240600, Prupe.1G255100, Prupe.1G257700, Prupe.1G267100, Prupe.1G269200, Prupe.1G270300, Prupe.1G271800, Prupe.1G278600, Prupe.1G280300, Prupe.1G281800, Prupe.1G282100,
Prupe.1G283600, Prupe.1G284200, Prupe.1G285000, Prupe.1G290700, Prupe.1G292200, Prupe.1G293900, Prupe.1G296700, Prupe.1G298000, Prupe.1G298100, Prupe.1G298700, Prupe.1G299700, Prupe.1G300800, Prupe.1G302300, Prupe.1G309800, Prupe.1G310600, Prupe.1G312000, Prupe.1G314400, Prupe.1G316800, Prupe.1G317100, Prupe.1G320100, Prupe.1G320500, Prupe.1G322300, Prupe.1G322700, Prupe.1G326100, Prupe.1G328900,
Prupe.1G329400, Prupe.1G329700, Prupe.1G332900, Prupe.1G334400, Prupe.1G339800, Prupe.1G340700, Prupe.1G344000, Prupe.1G353500, Prupe.1G354100, Prupe.1G356500, Prupe.1G357500, Prupe.1G363800, Prupe.1G365400, Prupe.1G372300, Prupe.1G373900, Prupe.1G376500, Prupe.1G378100, Prupe.1G388900, Prupe.1G390600, Prupe.1G391900, Prupe.1G401500, Prupe.1G401600, Prupe.1G406500, Prupe.1G408500, Prupe.1G409000,
Prupe.1G415800, Prupe.1G426000, Prupe.1G427400, Prupe.1G428200, Prupe.1G429900, Prupe.1G430000, Prupe.1G438900, Prupe.1G440700, Prupe.1G442500, Prupe.1G442600, Prupe.1G443300, Prupe.1G449900, Prupe.1G451000, Prupe.1G452000, Prupe.1G460200, Prupe.1G463900, Prupe.1G464700, Prupe.1G473700, Prupe.1G482800, Prupe.1G488900, Prupe.1G496300, Prupe.1G496600, Prupe.1G497300, Prupe.1G499500, Prupe.1G500100,
Prupe.1G504600, Prupe.1G504700, Prupe.1G509200, Prupe.1G520100, Prupe.1G520200, Prupe.1G521300, Prupe.1G526200, Prupe.1G526900, Prupe.1G529500, Prupe.1G531700, Prupe.1G533800, Prupe.1G534700, Prupe.1G535000, Prupe.1G535100, Prupe.1G536000, Prupe.1G540000, Prupe.1G542600, Prupe.1G548500, Prupe.1G554000, Prupe.1G557700, Prupe.1G561100, Prupe.1G563800, Prupe.1G566000, Prupe.1G568600, Prupe.1G570900,
Prupe.1G572500, Prupe.1G573000, Prupe.1G574200, Prupe.1G575600, Prupe.1G575700, Prupe.1G578300, Prupe.1G578700, Prupe.1G586200, Prupe.1G586300, Prupe.2G003200, Prupe.2G009100, Prupe.2G020700, Prupe.2G042800, Prupe.2G045800, Prupe.2G048100, Prupe.2G050400, Prupe.2G066000, Prupe.2G072000, Prupe.2G072800, Prupe.2G073300, Prupe.2G074400, Prupe.2G080600, Prupe.2G081500, Prupe.2G081800, Prupe.2G083600,
Prupe.2G096900, Prupe.2G098500, Prupe.2G103200, Prupe.2G104700, Prupe.2G107600, Prupe.2G109100, Prupe.2G111000, Prupe.2G111900, Prupe.2G114500, Prupe.2G117400, Prupe.2G122400, Prupe.2G123900, Prupe.2G124100, Prupe.2G128700, Prupe.2G130800, Prupe.2G131100, Prupe.2G131200, Prupe.2G139800, Prupe.2G140600, Prupe.2G147200, Prupe.2G148500, Prupe.2G149500, Prupe.2G155000, Prupe.2G157600, Prupe.2G158900,
Prupe.2G160600, Prupe.2G171400, Prupe.2G176100, Prupe.2G186400, Prupe.2G194000, Prupe.2G194200, Prupe.2G194300, Prupe.2G199100, Prupe.2G201500, Prupe.2G202100, Prupe.2G206400, Prupe.2G206900, Prupe.2G208900, Prupe.2G211100, Prupe.2G214600, Prupe.2G216700, Prupe.2G216800, Prupe.2G217100, Prupe.2G217200, Prupe.2G223500, Prupe.2G227700, Prupe.2G228500, Prupe.2G233800, Prupe.2G233900, Prupe.2G234100,
Prupe.2G235700, Prupe.2G235900, Prupe.2G241600, Prupe.2G247900, Prupe.2G252400, Prupe.2G253200, Prupe.2G254300, Prupe.2G255500, Prupe.2G257000, Prupe.2G263500, Prupe.2G272000, Prupe.2G296600, Prupe.2G297000, Prupe.2G299800, Prupe.2G301200, Prupe.2G301300, Prupe.2G301500, Prupe.2G301700, Prupe.2G303300, Prupe.2G304100, Prupe.2G319300, Prupe.2G320200, Prupe.2G321400, Prupe.2G326400, Prupe.2G326500,
Prupe.2G330200, Prupe.3G001000, Prupe.3G001200, Prupe.3G001800, Prupe.3G009400, Prupe.3G009500, Prupe.3G010500, Prupe.3G013800, Prupe.3G026200, Prupe.3G026600, Prupe.3G030200, Prupe.3G036400, Prupe.3G037300, Prupe.3G053100, Prupe.3G064300, Prupe.3G079900, Prupe.3G080600, Prupe.3G089300, Prupe.3G099400, Prupe.3G099500, Prupe.3G101700, Prupe.3G102600, Prupe.3G103700, Prupe.3G109500, Prupe.3G110500,
Prupe.3G114500, Prupe.3G115400, Prupe.3G127100, Prupe.3G128600, Prupe.3G144700, Prupe.3G146300, Prupe.3G148700, Prupe.3G149100, Prupe.3G151400, Prupe.3G151800, Prupe.3G154300, Prupe.3G166200, Prupe.3G170100, Prupe.3G182300, Prupe.3G183500, Prupe.3G190300, Prupe.3G197300, Prupe.3G199900, Prupe.3G201100, Prupe.3G206400, Prupe.3G209300, Prupe.3G214600, Prupe.3G217700, Prupe.3G218300, Prupe.3G218400,
Prupe.3G219700, Prupe.3G222300, Prupe.3G225100, Prupe.3G227600, Prupe.3G229600, Prupe.3G237900, Prupe.3G246100, Prupe.3G250800, Prupe.3G257100, Prupe.3G257800, Prupe.3G258700, Prupe.3G259600, Prupe.3G260500, Prupe.3G264400, Prupe.3G267500, Prupe.3G269000, Prupe.3G281600, Prupe.3G284000, Prupe.3G284100, Prupe.3G284700, Prupe.3G288900, Prupe.3G291200, Prupe.3G294300, Prupe.3G295300, Prupe.3G299100,
Prupe.3G301500, Prupe.3G308200, Prupe.3G314400, Prupe.3G315500, Prupe.4G009000, Prupe.4G011300, Prupe.4G012800, Prupe.4G013500, Prupe.4G023500, Prupe.4G029700, Prupe.4G031200, Prupe.4G031900, Prupe.4G039500, Prupe.4G051400, Prupe.4G053100, Prupe.4G053500, Prupe.4G058600, Prupe.4G066800, Prupe.4G068600, Prupe.4G071700, Prupe.4G082500, Prupe.4G084600, Prupe.4G089900, Prupe.4G092100, Prupe.4G092200,
Prupe.4G098200, Prupe.4G099200, Prupe.4G099300, Prupe.4G101100, Prupe.4G101300, Prupe.4G102400, Prupe.4G107700, Prupe.4G110700, Prupe.4G110900, Prupe.4G121100, Prupe.4G128100, Prupe.4G137500, Prupe.4G138800, Prupe.4G145000, Prupe.4G145300, Prupe.4G154500, Prupe.4G157400, Prupe.4G165700, Prupe.4G169800, Prupe.4G171900, Prupe.4G184200, Prupe.4G185200, Prupe.4G193500, Prupe.4G193600, Prupe.4G198300,
Prupe.4G208100, Prupe.4G215500, Prupe.4G234800, Prupe.4G236400, Prupe.4G245100, Prupe.4G246000, Prupe.4G262600, Prupe.4G271300, Prupe.4G273500, Prupe.4G277100, Prupe.4G278600, Prupe.4G279300, Prupe.4G282400, Prupe.4G289400, Prupe.5G006800, Prupe.5G006900, Prupe.5G011100, Prupe.5G011600, Prupe.5G014000, Prupe.5G024200, Prupe.5G033400, Prupe.5G033800, Prupe.5G038300, Prupe.5G044300, Prupe.5G046500,
Prupe.5G048300, Prupe.5G049700, Prupe.5G054600, Prupe.5G055500, Prupe.5G065000, Prupe.5G067300, Prupe.5G067400, Prupe.5G069000, Prupe.5G070300, Prupe.5G070500, Prupe.5G071400, Prupe.5G072000, Prupe.5G072100, Prupe.5G075200, Prupe.5G078300, Prupe.5G081400, Prupe.5G084300, Prupe.5G088200, Prupe.5G090400, Prupe.5G109000, Prupe.5G109500, Prupe.5G112400, Prupe.5G113900, Prupe.5G115200, Prupe.5G116000,
Prupe.5G118100, Prupe.5G119100, Prupe.5G128600, Prupe.5G130300, Prupe.5G142400, Prupe.5G143300, Prupe.5G147800, Prupe.5G153900, Prupe.5G159600, Prupe.5G160000, Prupe.5G163000, Prupe.5G166300, Prupe.5G169900, Prupe.5G172700, Prupe.5G197100, Prupe.5G198600, Prupe.5G214800, Prupe.5G219200, Prupe.5G229700, Prupe.5G230000, Prupe.5G233300, Prupe.5G240100, Prupe.5G241500, Prupe.5G241800, Prupe.5G242800,
Prupe.5G243200, Prupe.6G004700, Prupe.6G012800, Prupe.6G018100, Prupe.6G021900, Prupe.6G022900, Prupe.6G023400, Prupe.6G030500, Prupe.6G031900, Prupe.6G039300, Prupe.6G046700, Prupe.6G046900, Prupe.6G066000, Prupe.6G067200, Prupe.6G071800, Prupe.6G073800, Prupe.6G075500, Prupe.6G083000, Prupe.6G087200, Prupe.6G105800, Prupe.6G107700, Prupe.6G113600, Prupe.6G116000, Prupe.6G118200, Prupe.6G123100,
Prupe.6G128200, Prupe.6G131000, Prupe.6G132600, Prupe.6G141400, Prupe.6G145800, Prupe.6G146600, Prupe.6G151300, Prupe.6G155000, Prupe.6G156200, Prupe.6G168000, Prupe.6G168700, Prupe.6G173300, Prupe.6G173900, Prupe.6G176700, Prupe.6G177800, Prupe.6G178800, Prupe.6G181800, Prupe.6G183800, Prupe.6G185800, Prupe.6G187700, Prupe.6G196000, Prupe.6G207800, Prupe.6G214100, Prupe.6G215000, Prupe.6G217100,
Prupe.6G217800, Prupe.6G224600, Prupe.6G224700, Prupe.6G229800, Prupe.6G240100, Prupe.6G240200, Prupe.6G247000, Prupe.6G247200, Prupe.6G248700, Prupe.6G254800, Prupe.6G256800, Prupe.6G257100, Prupe.6G257600, Prupe.6G261800, Prupe.6G265700, Prupe.6G272200, Prupe.6G276400, Prupe.6G276500, Prupe.6G277000, Prupe.6G277700, Prupe.6G280100, Prupe.6G286700, Prupe.6G291200, Prupe.6G291300, Prupe.6G292400,
Prupe.6G296100, Prupe.6G307600, Prupe.6G309800, Prupe.6G310800, Prupe.6G317900, Prupe.6G319600, Prupe.6G322400, Prupe.6G327800, Prupe.6G328000, Prupe.6G331400, Prupe.6G336000, Prupe.6G344900, Prupe.6G357500, Prupe.6G357600, Prupe.7G002900, Prupe.7G013500, Prupe.7G018100, Prupe.7G019500, Prupe.7G019600, Prupe.7G024900, Prupe.7G034700, Prupe.7G040600, Prupe.7G041100, Prupe.7G042800, Prupe.7G045200,
Prupe.7G053200, Prupe.7G059600, Prupe.7G059700, Prupe.7G060300, Prupe.7G062600, Prupe.7G063700, Prupe.7G073000, Prupe.7G076700, Prupe.7G079900, Prupe.7G081400, Prupe.7G081500, Prupe.7G089200, Prupe.7G092200, Prupe.7G105700, Prupe.7G107100, Prupe.7G116200, Prupe.7G128400, Prupe.7G141000, Prupe.7G151100, Prupe.7G152300, Prupe.7G154600, Prupe.7G157200, Prupe.7G157600, Prupe.7G172100, Prupe.7G179500,
Prupe.7G179900, Prupe.7G182800, Prupe.7G188900, Prupe.7G190600, Prupe.7G193600, Prupe.7G198200, Prupe.7G200200, Prupe.7G200900, Prupe.7G203000, Prupe.7G204200, Prupe.7G204600, Prupe.7G206700, Prupe.7G207900, Prupe.7G212600, Prupe.7G219900, Prupe.7G226800, Prupe.7G227100, Prupe.7G227300, Prupe.7G228500, Prupe.7G239900, Prupe.7G240300, Prupe.7G240900, Prupe.7G241600, Prupe.7G244000, Prupe.7G255500,
Prupe.7G257900, Prupe.7G262100, Prupe.7G267500, Prupe.7G268400, Prupe.7G269400, Prupe.7G270600, Prupe.7G271000, Prupe.8G000800, Prupe.8G004000, Prupe.8G004300, Prupe.8G007900, Prupe.8G008400, Prupe.8G009200, Prupe.8G011800, Prupe.8G021600, Prupe.8G022900, Prupe.8G030300, Prupe.8G031500, Prupe.8G033200, Prupe.8G033700, Prupe.8G034800, Prupe.8G036800, Prupe.8G037900, Prupe.8G040800, Prupe.8G043600,
Prupe.8G046200, Prupe.8G057200, Prupe.8G058600, Prupe.8G064400, Prupe.8G065700, Prupe.8G067100, Prupe.8G068000, Prupe.8G071700, Prupe.8G073200, Prupe.8G077100, Prupe.8G080000, Prupe.8G083600, Prupe.8G084200, Prupe.8G084800, Prupe.8G087300, Prupe.8G088500, Prupe.8G092300, Prupe.8G098100, Prupe.8G106000, Prupe.8G115700, Prupe.8G117900, Prupe.8G122700, Prupe.8G125000, Prupe.8G125100, Prupe.8G125400,
Prupe.8G129800, Prupe.8G133300, Prupe.8G142200, Prupe.8G144000, Prupe.8G147800, Prupe.8G151400, Prupe.8G158600, Prupe.8G161800, Prupe.8G162400, Prupe.8G162900, Prupe.8G167600, Prupe.8G169000, Prupe.8G170700, Prupe.8G170900, Prupe.8G173700, Prupe.8G174900, Prupe.8G176800, Prupe.8G185200, Prupe.8G186300, Prupe.8G188700, Prupe.8G189400, Prupe.8G191600, Prupe.8G201900, Prupe.8G205700, Prupe.8G206800,
Prupe.8G209700, Prupe.8G213000, Prupe.8G223800, Prupe.8G226700, Prupe.8G230400, Prupe.8G236200, Prupe.8G236700, Prupe.8G239500, Prupe.8G239800, Prupe.8G240500, Prupe.8G248400, Prupe.8G248600, Prupe.8G249000, Prupe.8G258600, Prupe.8G264300, Prupe.8G267400, Prupe.8G267800, Prupe.I004400, Prupe.I004500
